Asparagine degradation I

Organism: Ipomoea triloba
Source: Plant Reactome R-ITR-1119393; GO: obsolete L-asparagine catabolic process via L-aspartate (GO:0033345)

Inferred computationally, by protein orthology, from the curated rice pathway; names of forms and residue numbers follow that pathway's proteins.

Part of: Amino acid catabolism

Steps in order:

Step 1: Asparaginase
Reaction: H2O + L-Asn => L-Asp + NH3
Compartment: cytosol
Enzyme or catalyst: asparaginase, asparaginase activity (EC 3.5.1.1)
Where:
  L-Asn = L-asparagine zwitterion
  L-Asp = L-aspartate(1-)
  asparaginase = any of LOC116017010, LOC115996193, Homologues of asparaginase (LOC_Os04g55710)
  Homologues of asparaginase (LOC_Os04g55710) = any of LOC116022591, LOC116026762
Leads to: step 2
Leads on, in another pathway, to: Aspartate aminotransferase (in Aspartate biosynthesis I); Conversion of L-Glu to L-Asp (in Asparagine biosynthesis)

Step 2: Aspartate aminotransferase
Reaction: L-Asp + 2OG => L-Glu + OA
Compartment: cytosol
Where:
  2OG = 2-oxoglutarate(2-)
  L-Glu = L-glutamate(1-)
  OA = oxaloacetate(2-)

Members (4): LOC115996193, LOC116017010, LOC116022591, LOC116026762